Organism: Physcomitrium patens
Source: MapMan bin assignment (PLAZA 5.0)

Genes assigned to this bin (2):
- LOC112293414 (proteasome subunit beta type-7-B)
- LOC112283549 (proteasome subunit beta type-7-B)

MapMan bin: Protein homeostasis > ubiquitin-proteasome system > 26S proteasome > 20S core particle > beta-type components > component beta type-2
Identifier: 19.2.5.1.2.2
Parent bin: Protein homeostasis > ubiquitin-proteasome system > 26S proteasome > 20S core particle > beta-type components
